Transport, Outer Membrane in Streptomyces oceani SCSIO 02100
Subsystem of EMBL GEMs Streptomyces oceani SCSIO 02100, a genome-scale metabolic model of Streptomyces oceani SCSIO 02100. It holds 15 reactions and 3 genes.
The model file names no subsystems; reactions are grouped by the subsystem or pathway that their identifiers have in BiGG, VMH, KEGG or MetaCyc, so a group may be only a fragment of its pathway.

- 2-Dehydro-D-gluconate [extracellular space] <=> 2-Dehydro-D-gluconate [periplasm]. Ketogluconate transport via diffusion  extracellular to periplasm, no gene assigned.
- 3-Oxoadipate [extracellular space] <=> 3-Oxoadipate [periplasm]. 3OXOADPt LPAREN ex RPAREN, no gene assigned.
- 4-Hydroxybenzaldehyde [extracellular space] <=> 4-Hydroxybenzaldehyde [periplasm]. 4-hydroxybenzaldehyde transport via diffusion (extracellular to periplasm), encoded by WP_079166311.1.
- 4-Hydroxybenzoate [extracellular space] <=> 4-Hydroxybenzoate [periplasm]. 4-Hydroxybenzoate transport (extracellular), encoded by WP_079166311.1.
- Arsenate [extracellular space] <=> Arsenate [periplasm]. Arsenate transporter (extracellular to periplasm), encoded by WP_079166311.1.
- Benzyl alcohol [periplasm] <=> Benzyl alcohol [extracellular space]. Benzyl alcohol transport via diffusion (extraorganism to periplasm), encoded by WP_079166311.1.
- Benzoate [extracellular space] <=> Benzoate [periplasm]. Benzoate transport via diffusion (extracellular to periplasm), encoded by WP_079166311.1.
- Choline sulfate [extracellular space] <=> Choline sulfate [periplasm]. CHOLS LPAREN ex RPAREN, encoded by WP_070198767.1.
- Deoxyadenosine [extracellular space] <=> Deoxyadenosine [periplasm]. Deoxyadenosine transport via diffusion (extracellular to periplasm), no gene assigned.
- Guanine [extracellular space] <=> Guanine [periplasm]. Guanine transport via diffusion (extracellular to periplasm), encoded by WP_079166311.1.
- 4-Hydroxyphenylacetate [extracellular space] <=> 4-Hydroxyphenylacetate [periplasm]. 4-hydroxyphenylacetate transport via diffusion (extracellular to periplasm), encoded by WP_079166617.1.
- Inosine [extracellular space] <=> Inosine [periplasm]. Inosine transport via diffusion (extracellular to periplasm), no gene assigned.
- Oxalate [extracellular space] <=> Oxalate [periplasm]. Oxalate:Formate antiporter (extracellular to periplasm), encoded by WP_079166311.1.
- Protoheme [periplasm] => Protoheme [extracellular space]. Protoheme transport irreversible out via diffusion (periplasm to extracellular), no gene assigned.
- Toluene [extracellular space] <=> Toluene [periplasm]. Toluene  outer membrane porin transport, encoded by WP_079166311.1.

Genes: WP_079166311.1, WP_070198767.1, WP_079166617.1